Wybutosine-tRNA(Phe) biosynthesis in Trichechus manatus latirostris

Class: tRNA modification. Proteins placed by automatic annotation (unreviewed entries).

Member: tRNA 4-demethylwyosine synthase (AdoMet-dependent) (EC 4.1.3.44). Genes: LOC101344394 (A0A2Y9DV10)
  N(1)-methylguanosine(37) in tRNA(Phe) + pyruvate + S-adenosyl-L-methionine = 4-demethylwyosine(37) in tRNA(Phe) + 5'-deoxyadenosine + L-methionine + CO2 + H2O [RHEA:36347]
Member: tRNA(Phe) 7-[(3-amino-3-carboxypropyl)-4-demethylwyosine(37)-N(4)]-methyltransferase (EC 2.1.1.282). Genes: TYW3 (A0A2Y9D753)
  4-demethyl-7-[(3S)-3-amino-3-carboxypropyl]wyosine(37) in tRNA(Phe) + S-adenosyl-L-methionine = 7-[(3S)-3-amino-3-carboxypropyl]wyosine(37) in tRNA(Phe) + S-adenosyl-L-homocysteine + H(+) [RHEA:36635]
Member: tRNA(Phe) {7-[3-amino-3-(methoxycarbonyl)propyl]wyosine(37)-N}-methoxycarbonyltransferase (EC 2.3.1.231); tRNA(Phe) [7-(3-amino-3-carboxypropyl)wyosine(37)-O]-methyltransferase (EC 2.1.1.290). Genes: LCMT2 (A0A2Y9DTN5)
  7-[(3S)-(3-amino-3-methoxycarbonyl)propyl]wyosine(37) in tRNA(Phe) + S-adenosyl-L-methionine + CO2 = wybutosine(37) in tRNA(Phe) + S-adenosyl-L-homocysteine + 2 H(+) [RHEA:37119]
  7-[(3S)-3-amino-3-carboxypropyl]wyosine(37) in tRNA(Phe) + S-adenosyl-L-methionine = 7-[(3S)-(3-amino-3-methoxycarbonyl)propyl]wyosine(37) in tRNA(Phe) + S-adenosyl-L-homocysteine [RHEA:36903]
